O-Antigen nucleotide sugar biosynthesis - Candidatus Melainabacteria bacterium MEL.A1
KEGG pathway mbf00541
Organism: Candidatus Melainabacteria bacterium MEL.A1 (Prokaryotes > Bacteria > Melainabacteria > unclassified Melainabacteria)
Derived from the reference map by orthology, which does not show that the pathway is active here.
Class: Metabolism > Glycan biosynthesis and metabolism

[CMP-KDO biosynthesis, ribulose-5P => CMP-KDO (module M00063, complete in this genome)]
(1) D-Ribulose 5-phosphate <=> D-Arabinose 5-phosphate. D-Arabinose 5-phosphate <=> D-Ribulose 5-phosphate (R01530, EC 5.3.1.13). Catalysed by arabinose-5-phosphate isomerase: BHV42_08465.
(2) D-Arabinose 5-phosphate => 3-Deoxy-D-manno-octulosonate 8-phosphate. 3-Deoxy-D-manno-octulosonate 8-phosphate + Orthophosphate <=> Phosphoenolpyruvate + D-Arabinose 5-phosphate + H2O (R03254, EC 2.5.1.55). Catalysed by 2-dehydro-3-deoxyphosphooctonate aldolase (KDO 8-P synthase): BHV42_07795.
(3) 3-Deoxy-D-manno-octulosonate 8-phosphate => 3-Deoxy-D-manno-octulosonate. 3-Deoxy-D-manno-octulosonate 8-phosphate + H2O <=> 3-Deoxy-D-manno-octulosonate + Orthophosphate (R03350, EC 3.1.3.45). Catalysed by 3-deoxy-D-manno-octulosonate 8-phosphate phosphatase (KDO 8-P phosphatase): BHV42_08460.
(4) 3-Deoxy-D-manno-octulosonate => CMP-3-deoxy-D-manno-octulosonate. CTP + 3-Deoxy-D-manno-octulosonate <=> Diphosphate + CMP-3-deoxy-D-manno-octulosonate (R03351, EC 2.7.7.38). Catalysed by 3-deoxy-manno-octulosonate cytidylyltransferase (CMP-KDO synthetase): BHV42_00605.

[dTDP-L-Rha biosynthesis, Glc-1P => dTDP-L-Rha (module M00793, complete in this genome)]
(1) D-Glucose 1-phosphate => dTDP-glucose. dTTP + D-Glucose 1-phosphate <=> Diphosphate + dTDP-glucose (R02328, EC 2.7.7.24). Catalysed by glucose-1-phosphate thymidylyltransferase: BHV42_06690.
(2) dTDP-glucose => dTDP-4-oxo-6-deoxy-D-glucose. dTDP-glucose <=> dTDP-4-oxo-6-deoxy-D-glucose + H2O (R06513, EC 4.2.1.46). Catalysed by dTDP-glucose 4,6-dehydratase: BHV42_05405.
(3) dTDP-4-oxo-6-deoxy-D-glucose <=> dTDP-4-dehydro-beta-L-rhamnose (R06514, EC 5.1.3.13). Catalysed by dTDP-4-dehydrorhamnose 3,5-epimerase: BHV42_05400.
(4) dTDP-4-dehydro-beta-L-rhamnose => dTDP-L-rhamnose. dTDP-L-rhamnose + NADP+ <=> dTDP-4-dehydro-beta-L-rhamnose + NADPH + H+ (R02777, EC 1.1.1.133). Catalysed by dTDP-4-dehydrorhamnose reductase: BHV42_05410.

[Further reactions]
UDP-glucose => UDP-glucuronate. UDP-glucose + H2O + 2 NAD+ <=> UDP-glucuronate + 2 NADH + 2 H+ (R00286, EC 1.1.1.22). Catalysed by UDPglucose 6-dehydrogenase: BHV42_02065.
D-glycero-beta-D-manno-Heptose 7-phosphate => D-glycero-beta-D-manno-Heptose 1,7-bisphosphate. ATP + D-glycero-beta-D-manno-Heptose 7-phosphate <=> ADP + D-glycero-beta-D-manno-Heptose 1,7-bisphosphate (R05646, EC 2.7.1.167). Catalysed by D-glycero-beta-D-manno-heptose-7-phosphate kinase: BHV42_08845.
D-glycero-beta-D-manno-Heptose 1-phosphate => ADP-D-glycero-beta-D-manno-heptose. ATP + D-glycero-beta-D-manno-Heptose 1-phosphate <=> Diphosphate + ADP-D-glycero-beta-D-manno-heptose (R05644, EC 2.7.7.70). Catalysed by D-glycero-beta-D-manno-heptose 1-phosphate adenylyltransferase: BHV42_06485.
UDP-N-acetyl-alpha-D-glucosamine <=> UDP-N-acetyl-D-mannosamine (R00420, EC 5.1.3.14). Catalysed by UDP-N-acetylglucosamine 2-epimerase (non-hydrolysing): BHV42_01130.
D-Mannose 1-phosphate <=> GDP-mannose. GTP + D-Mannose 1-phosphate <=> Diphosphate + GDP-mannose (R00885, EC 2.7.7.13). Catalysed by mannose-1-phosphate guanylyltransferase: BHV42_07190.
N-Acetyl-alpha-D-glucosamine 1-phosphate => UDP-N-acetyl-alpha-D-glucosamine. UTP + N-Acetyl-alpha-D-glucosamine 1-phosphate <=> Diphosphate + UDP-N-acetyl-alpha-D-glucosamine (R00416, EC 2.7.7.23). Catalysed by bifunctional UDP-N-acetylglucosamine pyrophosphorylase / glucosamine-1-phosphate N-acetyltransferase: BHV42_00530.

[Modules complete in this genome]
CMP-KDO biosynthesis, ribulose-5P => CMP-KDO (M00063)
dTDP-L-Rha biosynthesis, Glc-1P => dTDP-L-Rha (M00793)
